Organism: Rhodotorula toruloides NP11. Proteins placed by automatic annotation (unreviewed entries).

Sub-pathway: dimethylallyl diphosphate from isopentenyl diphosphate
Step 1 of 1: isopentenyl-diphosphate Delta-isomerase (EC 5.3.3.2). Genes: RHTO_05138 (M7WMC4)
  isopentenyl diphosphate = dimethylallyl diphosphate [RHEA:23284]

Pathway: dimethylallyl diphosphate biosynthesis (isoprenoid biosynthesis) in Rhodotorula toruloides NP11.
